Organism: Lupinus albus
Source: MapMan bin assignment (PLAZA 5.0)

BASS family (6):
Lalb_Chr07g0178681, Lalb_Chr01g0016271, Lalb_Chr09g0324591, Lalb_Chr19g0129181, Lalb_Chr12g0197651, Lalb_Chr19g0126141

AEC family (29):
Lalb_Chr05g0219481, Lalb_Chr19g0123881, Lalb_Chr21g0318971, Lalb_Chr04g0258621, Lalb_Chr07g0195481, Lalb_Chr20g0108331, Lalb_Chr14g0370591, Lalb_Chr05g0229461, Lalb_Chr01g0023991, Lalb_Chr24g0398181, Lalb_Chr05g0214891, Lalb_Chr19g0126691, Lalb_Chr25g0284131, Lalb_Chr05g0229561, Lalb_Chr25g0284121, Lalb_Chr05g0229571, Lalb_Chr14g0365691, Lalb_Chr16g0380241, Lalb_Chr16g0386981, Lalb_Chr22g0357581, Lalb_Chr09g0324781, Lalb_Chr05g0229451, Lalb_Chr05g0229551, Lalb_Chr16g0384961, Lalb_Chr20g0108321,
Lalb_Chr12g0199691, Lalb_Chr17g0338721, Lalb_Chr13g0299831, Lalb_Chr10g0095511

MapMan bin: Solute transport > carrier-mediated transport > BART superfamily
Identifier: 24.2.5
Parent bin: Solute transport > carrier-mediated transport
Child terms with annotated genes: Solute transport > carrier-mediated transport > BART superfamily > BASS family (6); Solute transport > carrier-mediated transport > BART superfamily > AEC family (29)
